Coenzyme A biosynthesis in Pandoraea sputorum

Class: Cofactor biosynthesis. Proteins placed by automatic annotation (unreviewed entries).

Sub-pathway: CoA from (R)-pantothenate
Step 1 of 5: pantothenate kinase (EC 2.7.1.33). Genes: coaX (SAMEA4530655_00444, A0A239S8A0)
  (R)-pantothenate + ATP = (R)-4'-phosphopantothenate + ADP + H(+) [RHEA:16373]
Step 3 of 5: phosphopantothenoylcysteine decarboxylase (EC 4.1.1.36); phosphopantothenate--cysteine ligase (CTP) (EC 6.3.2.5). Genes: coaBC (SAMEA4530655_03996, A0A239ST09)
  N-[(R)-4-phosphopantothenoyl]-L-cysteine + H(+) = (R)-4'-phosphopantetheine + CO2 [RHEA:16793]
  (R)-4'-phosphopantothenate + L-cysteine + CTP = N-[(R)-4-phosphopantothenoyl]-L-cysteine + CMP + diphosphate + H(+) [RHEA:19397]
Step 4 of 5: pantetheine-phosphate adenylyltransferase (EC 2.7.7.3). Genes: coaD (SAMEA4530655_00533, A0A239S873)
  (R)-4'-phosphopantetheine + ATP + H(+) = 3'-dephospho-CoA + diphosphate [RHEA:19801]
Step 5 of 5: dephospho-CoA kinase (EC 2.7.1.24). Genes: coaE (SAMEA4530655_04495, A0A239SUH9)
  3'-dephospho-CoA + ATP = ADP + CoA + H(+) [RHEA:18245]
